# KEGG_AMINOTRANSFERASE

Organism: Populus trichocarpa
Source: PlantGSEA

aminotransferase

Genes (2):
Potri.015G132100 Potri.003G117700
